Transport, Inner Membrane in Marinospirillum insulare DSM 21763
Subsystem of EMBL GEMs Marinospirillum insulare DSM 21763, a genome-scale metabolic model of Marinospirillum insulare DSM 21763. It holds 125 reactions and 58 genes.
The model file names no subsystems; reactions are grouped by the subsystem or pathway that their identifiers have in BiGG, VMH, KEGG or MetaCyc, so a group may be only a fragment of its pathway.

1. 1,2 diacylglycerol transport via flipping (periplasm to cytoplasm, n-C14:0)
   1,2-Diacyl-sn-glycerol (ditetradecanoyl, n-C14:0) [periplasm] → 1,2-Diacyl-sn-glycerol (ditetradecanoyl, n-C14:0) [cytosol]

2. 1,2 diacylglycerol transport via flipping (periplasm to cytoplasm, n-C14:1)
   1,2-Diacyl-sn-glycerol (ditetradec-7-enoyl, n-C14:1) [periplasm] → 1,2-Diacyl-sn-glycerol (ditetradec-7-enoyl, n-C14:1) [cytosol]

3. 1,2 diacylglycerol transport via flipping (periplasm to cytoplasm, n-C16:0)
   1,2-Diacyl-sn-glycerol (dihexadecanoyl, n-C16:0) [periplasm] → 1,2-Diacyl-sn-glycerol (dihexadecanoyl, n-C16:0) [cytosol]

4. 1,2 diacylglycerol transport via flipping (periplasm to cytoplasm, n-C16:1)
   1,2-Diacyl-sn-glycerol (dihexadec-9-enoyl, n-C16:1) [periplasm] → 1,2-Diacyl-sn-glycerol (dihexadec-9-enoyl, n-C16:1) [cytosol]

5. 1,2 diacylglycerol transport via flipping (periplasm to cytoplasm, n-C18:1)
   1,2-Diacyl-sn-glycerol (dioctadec-11-enoyl, n-C18:1) [periplasm] → 1,2-Diacyl-sn-glycerol (dioctadec-11-enoyl, n-C18:1) [cytosol]

6. 2-Acyl-sn-glycero-3-phosphoethanolamine (n-C14:0) transporter via facilitated diffusion (periplasm)
   2-Acyl-sn-glycero-3-phosphoethanolamine (n-C14:0) [periplasm] → 2-Acyl-sn-glycero-3-phosphoethanolamine (n-C14:0) [cytosol]

7. 2-Acyl-sn-glycero-3-phosphoethanolamine (n-C14:1) transporter via facilitated diffusion (periplasm)
   2-Acyl-sn-glycero-3-phosphoethanolamine (n-C14:1) [periplasm] → 2-Acyl-sn-glycero-3-phosphoethanolamine (n-C14:1) [cytosol]

8. 3-hydroxypropionate transport via proton symport (periplasm)
   3-Hydroxypropanoate [cytosol] + H+ [cytosol] → 3-Hydroxypropanoate [periplasm] + H+ [periplasm]

9. H+/Isovalerate symport (periplasm)
   H+ [periplasm] + 3-Methylbutanoic acid [periplasm] → H+ [cytosol] + 3-Methylbutanoic acid [cytosol]
   Genes: WP_027851819.1

10. Na+/Isovalerate symport (periplasm)
   Sodium [periplasm] + 3-Methylbutanoic acid [periplasm] → Sodium [cytosol] + 3-Methylbutanoic acid [cytosol]
   Genes: WP_027851819.1

11. 4-hydroxy-L-threonine transport
   H+ [periplasm] + 4-Hydroxy-L-threonine [periplasm] ⇌ 4-Hydroxy-L-threonine [cytosol] + H+ [cytosol]

12. Acetoacetate transport via proton symport  (periplasm)
   Acetoacetate [periplasm] + H+ [periplasm] ⇌ Acetoacetate [cytosol] + H+ [cytosol]

13. Acetaldehyde reversible transport (periplasm)
   Acetaldehyde [periplasm] ⇌ Acetaldehyde [cytosol]
   Genes: none (spontaneous)

14. O-Acetyl-L-serine export via facilitated transport
   O-Acetyl-L-serine [cytosol] → O-Acetyl-L-serine [periplasm]
   Genes: WP_027850506.1

15. Acetate reversible transport via proton symport (periplasm)
   Acetate [periplasm] + H+ [periplasm] ⇌ Acetate [cytosol] + H+ [cytosol]
   Genes: WP_027851819.1

16. Na+/Acetate symport (periplasm)
   Acetate [periplasm] + Sodium [periplasm] ⇌ Acetate [cytosol] + Sodium [cytosol]
   Genes: WP_027851819.1

17. L-alanine transport via ABC system (periplasm)
   ATP [cytosol] + H2O [cytosol] + L-Alanine [periplasm] → ADP [cytosol] + L-Alanine [cytosol] + H+ [cytosol] + Phosphate [cytosol]
   Genes: WP_027850179.1 and WP_027850180.1 and WP_027850181.1 and WP_027850182.1 and WP_027850183.1

18. Allantoin transport in via proton symport (periplasm)
   Allantoin [periplasm] + H+ [periplasm] ⇌ Allantoin [cytosol] + H+ [cytosol]

19. Arsenite transporter via sodium antiport (periplasm)
   Arsenite [cytosol] + Sodium [periplasm] → Sodium [cytosol] + Arsenite [periplasm]
   Genes: WP_027850996.1

20. Butyrate transport via proton symport, reversible (periplasm)
   Butyrate (n-C4:0) [periplasm] + H+ [periplasm] ⇌ Butyrate (n-C4:0) [cytosol] + H+ [cytosol]
   Genes: WP_027851819.1

21. Butyrate transport via sodium symport (periplasm)
   Butyrate (n-C4:0) [periplasm] + Sodium [periplasm] → Butyrate (n-C4:0) [cytosol] + Sodium [cytosol]
   Genes: WP_027851819.1

22. Catechol transport via diffusion   periplasm
   Catechol [periplasm] ⇌ Catechol [cytosol]

23. L-Cysteinylglycine (Cys-Gly) transport via ABC system (periplasm)
   ATP [cytosol] + H2O [cytosol] + Cys-Gly [periplasm] → ADP [cytosol] + Cys-Gly [cytosol] + H+ [cytosol] + Phosphate [cytosol]

24. Choline transport via proton symport (periplasm)
   Choline [periplasm] + H+ [periplasm] → Choline [cytosol] + H+ [cytosol]
   Genes: WP_027851703.1

25. Chitobiose transport via PEP:Pyr PTS (periplasm)
   Phosphoenolpyruvate [cytosol] + N,N'-diacetylchitobiose [periplasm] → Diacetylchitobiose-6-phosphate [cytosol] + Pyruvate [cytosol]
   Genes: WP_027849959.1

26. Pyruvate reversible transport via proton symport (periplasm)
   H+ [periplasm] + Pyruvate [periplasm] ⇌ H+ [cytosol] + Pyruvate [cytosol]
   Genes: WP_027851819.1

27. CO2 transporter via diffusion (periplasm)
   CO2 [periplasm] ⇌ CO2 [cytosol]
   Genes: none (spontaneous)

28. P-cresol transport out via proton antiport (periplasm)
   P-Cresol [cytosol] + H+ [periplasm] → H+ [cytosol] + P-Cresol [periplasm]

29. L-carnitine transport via ABC system (periplasm)
   ATP [cytosol] + H2O [cytosol] + L-Carnitine [periplasm] → ADP [cytosol] + L-Carnitine [cytosol] + H+ [cytosol] + Phosphate [cytosol]
   Genes: WP_027851191.1 and WP_027851192.1 and WP_051610469.1

30. L-carnitine outward transport (H+ antiport)
   L-Carnitine [periplasm] + H+ [periplasm] ⇌ L-Carnitine [cytosol] + H+ [cytosol]

31. D-carnitine transport via ABC system (periplasm)
   ATP [cytosol] + H2O [cytosol] + D-Carnitine [periplasm] → ADP [cytosol] + D-Carnitine [cytosol] + H+ [cytosol] + Phosphate [cytosol]
   Genes: WP_027851191.1 and WP_027851192.1 and WP_051610469.1

32. D-carnitine outward transport (H+ antiport)
   D-Carnitine [periplasm] + H+ [periplasm] ⇌ D-Carnitine [cytosol] + H+ [cytosol]

33. Cytosine transport in via proton symport (periplasm)
   Cytosine [periplasm] + H+ [periplasm] → Cytosine [cytosol] + H+ [cytosol]

34. Crotonobetaine transport via ABC system (periplasm)
   ATP [cytosol] + H2O [cytosol] + Crotonobetaine [periplasm] → ADP [cytosol] + Crotonobetaine [cytosol] + H+ [cytosol] + Phosphate [cytosol]
   Genes: WP_027851191.1 and WP_027851192.1 and WP_051610469.1

35. Cronobetaine outward transport (H+ antiport)
   Crotonobetaine [periplasm] + H+ [periplasm] ⇌ Crotonobetaine [cytosol] + H+ [cytosol]

36. Cyanate transport via proton symport (periplasm)
   Cyanate [periplasm] + H+ [periplasm] → Cyanate [cytosol] + H+ [cytosol]
   Genes: WP_084324586.1

37. L-cysteine export via ABC system (cytoplasm to periplasm), EC 3.6.3.21
   ATP [cytosol] + L-Cysteine [cytosol] + H2O [cytosol] → ADP [cytosol] + H+ [cytosol] + Phosphate [cytosol] + L-Cysteine [periplasm]
   Genes: WP_027851312.1 and WP_036239961.1

38. L-cysteine export via facilitated transport
   L-Cysteine [cytosol] → L-Cysteine [periplasm]
   Genes: WP_027850506.1

39. Cytidine transport in via proton symport (periplasm)
   Cytidine [periplasm] + H+ [periplasm] ⇌ Cytidine [cytosol] + H+ [cytosol]

40. 2-dehydro-3-deoxy-D-gluconate transport via proton symport, reversible (periplasm)
   2-Dehydro-3-deoxy-D-gluconate [periplasm] + H+ [periplasm] ⇌ 2-Dehydro-3-deoxy-D-gluconate [cytosol] + H+ [cytosol]

41. D-lactate transport via proton symport (periplasm)
   H+ [periplasm] + D-Lactate [periplasm] ⇌ H+ [cytosol] + D-Lactate [cytosol]

42. Ethanol reversible transport via diffusion (periplasm)
   Ethanol [periplasm] ⇌ Ethanol [cytosol]
   Genes: none (spontaneous)

43. Fatty-acid--CoA ligase (isobutanoate transport via vectoral Co-A coupling)
   ATP [cytosol] + CoA [cytosol] + H+ [periplasm] + Isobutyrate [periplasm] → AMP [cytosol] + H+ [cytosol] + Diphosphate [cytosol] + Isobutyryl-CoA [cytosol]

44. Formaldehyde transport via diffusion (periplasm)
   Formaldehyde [periplasm] ⇌ Formaldehyde [cytosol]
   Genes: none (spontaneous)

45. Iron (II) transport via ABC system (GTP) (periplasm)
   GTP [cytosol] + H2O [cytosol] + Fe2+ [periplasm] → Fe2+ [cytosol] + GDP [cytosol] + H+ [cytosol] + Phosphate [cytosol]
   Genes: WP_027851343.1

46. Iron (III) transport via ABC system (GTP) (periplasm)
   GTP [cytosol] + H2O [cytosol] + Fe3+ [periplasm] → Fe3+ [cytosol] + GDP [cytosol] + H+ [cytosol] + Phosphate [cytosol]
   Genes: WP_027851343.1

47. Enterochelin transport (secretion)
   Enterochelin [cytosol] + H+ [periplasm] → H+ [cytosol] + Enterochelin [periplasm]

48. Ferrioxamine B fe transport via ABC system periplasm
   ATP [cytosol] + H2O [cytosol] + Ferrioxamine-B-fe [periplasm] → ADP [cytosol] + H+ [cytosol] + Phosphate [cytosol] + Ferrioxamine-B-fe [cytosol]

49. Ferrioxamine B facilitated transport periplasm
   Ferrioxamine-B [periplasm] ⇌ Ferrioxamine-B [cytosol]

50. Sn-glycerol-3-phosphocholine transport via ABC system (periplasm)
   ATP [cytosol] + H2O [cytosol] + Sn-Glycero-3-phosphocholine [periplasm] → ADP [cytosol] + Sn-Glycero-3-phosphocholine [cytosol] + H+ [cytosol] + Phosphate [cytosol]

51. Sn-glycerol-3-phosphoglycerol transport via ABC system (periplasm)
   ATP [cytosol] + H2O [cytosol] + Glycerophosphoglycerol [periplasm] → ADP [cytosol] + Glycerophosphoglycerol [cytosol] + H+ [cytosol] + Phosphate [cytosol]

52. Sn-glycerol-3-phosphoserine transport via ABC system (periplasm)
   ATP [cytosol] + H2O [cytosol] + Glycerophosphoserine [periplasm] → ADP [cytosol] + Glycerophosphoserine [cytosol] + H+ [cytosol] + Phosphate [cytosol]

53. L-glutamine transport via ABC system (periplasm), EC 3.6.3.21
   ATP [cytosol] + H2O [cytosol] + L-Glutamine [periplasm] → ADP [cytosol] + L-Glutamine [cytosol] + H+ [cytosol] + Phosphate [cytosol]
   Genes: WP_027850935.1 and WP_027850936.1 and WP_036239651.1

54. Glycine betaine transport via ABC system (periplasm)
   ATP [cytosol] + H2O [cytosol] + Glycine betaine [periplasm] → ADP [cytosol] + Glycine betaine [cytosol] + H+ [cytosol] + Phosphate [cytosol]
   Genes: WP_027851198.1 and WP_027851199.1 and WP_036239866.1

55. Sn-Glycerol 2-phosphate transport via ABC system (periplasm)
   ATP [cytosol] + H2O [cytosol] + Glycerol 2-phosphate [periplasm] → ADP [cytosol] + Glycerol 2-phosphate [cytosol] + H+ [cytosol] + Phosphate [cytosol]

56. D-glycerate transport via proton symport, reversible (periplasm)
   (R)-Glycerate [periplasm] + H+ [periplasm] ⇌ (R)-Glycerate [cytosol] + H+ [cytosol]

57. Glycerol transport via channel (periplasm)
   Glycerol [cytosol] ⇌ Glycerol [periplasm]
   Genes: none (spontaneous)

58. Glycine transport in via proton symport (periplasm)
   Glycine [periplasm] + H+ [periplasm] → Glycine [cytosol] + H+ [cytosol]

59. Glutathione export via ABC system (cytoplasm to periplasm)
   ATP [cytosol] + Reduced glutathione [cytosol] + H2O [cytosol] → ADP [cytosol] + H+ [cytosol] + Phosphate [cytosol] + Reduced glutathione [periplasm]
   Genes: WP_027851312.1 and WP_036239961.1

60. H2O transport via diffusion (periplasm)
   H2O [periplasm] ⇌ H2O [cytosol]
   Genes: none (spontaneous)

61. H2s transport (periplasm)
   Hydrogen sulfide [cytosol] → Hydrogen sulfide [periplasm]
   Genes: none (spontaneous)

62. L-homoserineserine efflux via proton symport
   L-Homoserine [cytosol] + H+ [periplasm] → H+ [cytosol] + L-Homoserine [periplasm]
   Genes: WP_027850676.1 or WP_027851940.1

63. L-isoleucine transport via ABC system (periplasm)
   ATP [cytosol] + H2O [cytosol] + L-Isoleucine [periplasm] → ADP [cytosol] + H+ [cytosol] + L-Isoleucine [cytosol] + Phosphate [cytosol]
   Genes: (WP_027850052.1 and WP_027850053.1 and WP_027850054.1 and WP_027850055.1 and WP_027850056.1) or (WP_027850179.1 and WP_027850180.1 and WP_027850181.1 and WP_027850182.1 and WP_027850183.1)

64. Indole transport via proton symport, irreversible (periplasm)
   H+ [cytosol] + Indole [cytosol] → H+ [periplasm] + Indole [periplasm]
   Genes: WP_036239688.1 or (WP_027850957.1 and WP_036239688.1) or (WP_027850957.1 and WP_036239688.1 and WP_051610535.1)

65. L-leucine transport via ABC system (periplasm)
   ATP [cytosol] + H2O [cytosol] + L-Leucine [periplasm] → ADP [cytosol] + H+ [cytosol] + L-Leucine [cytosol] + Phosphate [cytosol]
   Genes: (WP_027850180.1 and WP_027850181.1 and WP_027850182.1 and WP_027850183.1) or (WP_027850052.1 and WP_027850053.1 and WP_027850054.1 and WP_027850055.1 and WP_027850056.1) or (WP_027850179.1 and WP_027850180.1 and WP_027850181.1 and WP_027850182.1 and WP_027850183.1)

66. L-lactate reversible transport via proton symport (periplasm)
   H+ [periplasm] + L-Lactate [periplasm] ⇌ H+ [cytosol] + L-Lactate [cytosol]

67. Methanol reversible transport via diffusion (periplasm)
   Methanol [periplasm] ⇌ Methanol [cytosol]
   Genes: none (spontaneous)

68. L-methionine transport via ABC system (periplasm)
   ATP [cytosol] + H2O [cytosol] + L-Methionine [periplasm] → ADP [cytosol] + H+ [cytosol] + L-Methionine [cytosol] + Phosphate [cytosol]
   Genes: (WP_027851575.1 and WP_027851576.1) or (WP_027851575.1 and WP_027851576.1 and WP_027851577.1)

69. Nicotinic acid transport via proton symport  periplasm
   H+ [periplasm] + Nicotinate [periplasm] → H+ [cytosol] + Nicotinate [cytosol]

70. NMN permease (periplasm)
   NMN [periplasm] → NMN [cytosol]

71. Oxalate:Formate antiporter (periplasm)
   Formate [cytosol] + Oxalate [periplasm] ⇌ Oxalate [cytosol] + Formate [periplasm]

72. Phosphatidate transport via ABC system (n-C12:0, periplasm)
   ATP [cytosol] + H2O [cytosol] + 1,2-didodecanoyl-sn-glycerol 3-phosphate [cytosol] → ADP [cytosol] + H+ [cytosol] + Phosphate [cytosol] + 1,2-didodecanoyl-sn-glycerol 3-phosphate [periplasm]
   Genes: WP_027850146.1

73. Phosphatidate transport via ABC system (n-C14:0, periplasm)
   ATP [cytosol] + H2O [cytosol] + 1,2-ditetradecanoyl-sn-glycerol 3-phosphate [cytosol] → ADP [cytosol] + H+ [cytosol] + Phosphate [cytosol] + 1,2-ditetradecanoyl-sn-glycerol 3-phosphate [periplasm]
   Genes: WP_027850146.1

74. Phosphatidate transport via ABC system (n-C14:1, periplasm)
   ATP [cytosol] + H2O [cytosol] + 1,2-ditetradec-7-enoyl-sn-glycerol 3-phosphate [cytosol] → ADP [cytosol] + H+ [cytosol] + Phosphate [cytosol] + 1,2-ditetradec-7-enoyl-sn-glycerol 3-phosphate [periplasm]
   Genes: WP_027850146.1

75. Phosphatidate transport via ABC system (n-C16:0, periplasm)
   ATP [cytosol] + H2O [cytosol] + 1,2-dihexadecanoyl-sn-glycerol 3-phosphate [cytosol] → ADP [cytosol] + H+ [cytosol] + Phosphate [cytosol] + 1,2-dihexadecanoyl-sn-glycerol 3-phosphate [periplasm]
   Genes: WP_027850146.1

76. Phosphatidate transport via ABC system (n-C16:1, periplasm)
   ATP [cytosol] + H2O [cytosol] + 1,2-dihexadec-9-enoyl-sn-glycerol 3-phosphate [cytosol] → ADP [cytosol] + H+ [cytosol] + Phosphate [cytosol] + 1,2-dihexadec-9-enoyl-sn-glycerol 3-phosphate [periplasm]
   Genes: WP_027850146.1

77. Phosphatidate transport via ABC system (n-C18:0, periplasm)
   ATP [cytosol] + H2O [cytosol] + 1,2-dioctadecanoyl-sn-glycerol 3-phosphate [cytosol] → ADP [cytosol] + H+ [cytosol] + Phosphate [cytosol] + 1,2-dioctadecanoyl-sn-glycerol 3-phosphate [periplasm]
   Genes: WP_027850146.1

78. Phosphatidate transport via ABC system (n-C18:1, periplasm)
   ATP [cytosol] + H2O [cytosol] + 1,2-dioctadec-11-enoyl-sn-glycerol 3-phosphate [cytosol] → ADP [cytosol] + H+ [cytosol] + Phosphate [cytosol] + 1,2-dioctadec-11-enoyl-sn-glycerol 3-phosphate [periplasm]
   Genes: WP_027850146.1

79. Phenylacetic acid transport via sodium symport MSF
   Sodium [periplasm] + Phenylacetic acid [periplasm] ⇌ Sodium [cytosol] + Phenylacetic acid [cytosol]

80. Phosphatidylethanolamine transport via ABC system (n-C12:0, periplasm)
   ATP [cytosol] + H2O [cytosol] + Phosphatidylethanolamine (didodecanoyl, n-C12:0) [cytosol] → ADP [cytosol] + H+ [cytosol] + Phosphate [cytosol] + Phosphatidylethanolamine (didodecanoyl, n-C12:0) [periplasm]
   Genes: WP_027850146.1 or WP_027851151.1

81. Phosphatidylethanolamine transport via ABC system (n-C14:0, periplasm)
   ATP [cytosol] + H2O [cytosol] + Phosphatidylethanolamine (ditetradecanoyl, n-C14:0) [cytosol] → ADP [cytosol] + H+ [cytosol] + Phosphate [cytosol] + Phosphatidylethanolamine (ditetradecanoyl, n-C14:0) [periplasm]
   Genes: WP_027850146.1

82. Phosphatidylethanolamine transport via ABC system (n-C14:1, periplasm)
   ATP [cytosol] + H2O [cytosol] + Phosphatidylethanolamine (ditetradec-7-enoyl, n-C14:1) [cytosol] → ADP [cytosol] + H+ [cytosol] + Phosphate [cytosol] + Phosphatidylethanolamine (ditetradec-7-enoyl, n-C14:1) [periplasm]
   Genes: WP_027850146.1

83. Phosphatidylethanolamine transport via ABC system (n-C16:0, periplasm)
   ATP [cytosol] + H2O [cytosol] + Phosphatidylethanolamine (dihexadecanoyl, n-C16:0) [cytosol] → ADP [cytosol] + H+ [cytosol] + Phosphate [cytosol] + Phosphatidylethanolamine (dihexadecanoyl, n-C16:0) [periplasm]
   Genes: WP_027850146.1 or WP_027851151.1

84. Phosphatidylethanolamine transport via ABC system (n-C16:1, periplasm)
   ATP [cytosol] + H2O [cytosol] + Phosphatidylethanolamine (dihexadec-9enoyl, n-C16:1) [cytosol] → ADP [cytosol] + H+ [cytosol] + Phosphate [cytosol] + Phosphatidylethanolamine (dihexadec-9enoyl, n-C16:1) [periplasm]
   Genes: WP_027850146.1 or WP_027851151.1

85. Phosphatidylethanolamine transport via ABC system (n-C18:0, periplasm)
   ATP [cytosol] + H2O [cytosol] + Phosphatidylethanolamine (dioctadecanoyl, n-C18:0) [cytosol] → ADP [cytosol] + H+ [cytosol] + Phosphate [cytosol] + Phosphatidylethanolamine (dioctadecanoyl, n-C18:0) [periplasm]
   Genes: WP_027850146.1 or WP_027851151.1

86. Phosphatidylethanolamine transport via ABC system (n-C18:1, periplasm)
   ATP [cytosol] + H2O [cytosol] + Phosphatidylethanolamine (dioctadec-11-enoyl, n-C18:1) [cytosol] → ADP [cytosol] + H+ [cytosol] + Phosphate [cytosol] + Phosphatidylethanolamine (dioctadec-11-enoyl, n-C18:1) [periplasm]
   Genes: WP_027850146.1 or WP_027851151.1

87. Phosphatidylglycerol transport via ABC system (n-C12:0, periplasm)
   ATP [cytosol] + H2O [cytosol] + Phosphatidylglycerol (didodecanoyl, n-C12:0) [cytosol] → ADP [cytosol] + H+ [cytosol] + Phosphate [cytosol] + Phosphatidylglycerol (didodecanoyl, n-C12:0) [periplasm]
   Genes: WP_027850146.1

88. Phosphatidylglycerol transport via ABC system (n-C14:0, periplasm)
   ATP [cytosol] + H2O [cytosol] + Phosphatidylglycerol (ditetradecanoyl, n-C14:0) [cytosol] → ADP [cytosol] + H+ [cytosol] + Phosphate [cytosol] + Phosphatidylglycerol (ditetradecanoyl, n-C14:0) [periplasm]
   Genes: WP_027850146.1

89. Phosphatidylglycerol transport via ABC system (n-C14:1, periplasm)
   ATP [cytosol] + H2O [cytosol] + Phosphatidylglycerol (ditetradec-7-enoyl, n-C14:1) [cytosol] → ADP [cytosol] + H+ [cytosol] + Phosphate [cytosol] + Phosphatidylglycerol (ditetradec-7-enoyl, n-C14:1) [periplasm]
   Genes: WP_027850146.1

90. Phosphatidylglycerol transport via ABC system (n-C16:0, periplasm)
   ATP [cytosol] + H2O [cytosol] + Phosphatidylglycerol (dihexadecanoyl, n-C16:0) [cytosol] → ADP [cytosol] + H+ [cytosol] + Phosphate [cytosol] + Phosphatidylglycerol (dihexadecanoyl, n-C16:0) [periplasm]
   Genes: WP_027850146.1

91. Phosphatidylglycerol transport via ABC system (n-C16:1, periplasm)
   ATP [cytosol] + H2O [cytosol] + Phosphatidylglycerol (dihexadec-9-enoyl, n-C16:1) [cytosol] → ADP [cytosol] + H+ [cytosol] + Phosphate [cytosol] + Phosphatidylglycerol (dihexadec-9-enoyl, n-C16:1) [periplasm]
   Genes: WP_027850146.1

92. Phosphatidylglycerol transport via ABC system (n-C18:0, periplasm)
   ATP [cytosol] + H2O [cytosol] + Phosphatidylglycerol (dioctadecanoyl, n-C18:0) [cytosol] → ADP [cytosol] + H+ [cytosol] + Phosphate [cytosol] + Phosphatidylglycerol (dioctadecanoyl, n-C18:0) [periplasm]
   Genes: WP_027850146.1

93. Phosphatidylglycerol transport via ABC system (n-C18:1, periplasm)
   ATP [cytosol] + H2O [cytosol] + Phosphatidylglycerol (dioctadec-11-enoyl, n-C18:1) [cytosol] → ADP [cytosol] + H+ [cytosol] + Phosphate [cytosol] + Phosphatidylglycerol (dioctadec-11-enoyl, n-C18:1) [periplasm]
   Genes: WP_027850146.1

94. Phosphatidylglycerophosphate transport via ABC system (n-C12:0, periplasm)
   ATP [cytosol] + H2O [cytosol] + Phosphatidylglycerophosphate (didodecanoyl, n-C12:0) [cytosol] → ADP [cytosol] + H+ [cytosol] + Phosphate [cytosol] + Phosphatidylglycerophosphate (didodecanoyl, n-C12:0) [periplasm]
   Genes: WP_027850146.1 or WP_027851151.1

95. Phosphatidylglycerophosphate transport via ABC system (n-C14:0, periplasm)
   ATP [cytosol] + H2O [cytosol] + Phosphatidylglycerophosphate (ditetradecanoyl, n-C14:0) [cytosol] → ADP [cytosol] + H+ [cytosol] + Phosphate [cytosol] + Phosphatidylglycerophosphate (ditetradecanoyl, n-C14:0) [periplasm]
   Genes: WP_027850146.1

96. Phosphatidylglycerophosphate transport via ABC system (n-C14:1, periplasm)
   ATP [cytosol] + H2O [cytosol] + Phosphatidylglycerophosphate (ditetradec-7-enoyl, n-C14:1) [cytosol] → ADP [cytosol] + H+ [cytosol] + Phosphate [cytosol] + Phosphatidylglycerophosphate (ditetradec-7-enoyl, n-C14:1) [periplasm]
   Genes: WP_027850146.1

97. Phosphatidylglycerophosphate transport via ABC system (n-C16:0, periplasm)
   ATP [cytosol] + H2O [cytosol] + Phosphatidylglycerophosphate (dihexadecanoyl, n-C16:0) [cytosol] → ADP [cytosol] + H+ [cytosol] + Phosphate [cytosol] + Phosphatidylglycerophosphate (dihexadecanoyl, n-C16:0) [periplasm]
   Genes: WP_027850146.1 or WP_027851151.1

98. Phosphatidylglycerophosphate transport via ABC system (n-C16:1, periplasm)
   ATP [cytosol] + H2O [cytosol] + Phosphatidylglycerophosphate (dihexadec-9-enoyl, n-C16:1) [cytosol] → ADP [cytosol] + H+ [cytosol] + Phosphate [cytosol] + Phosphatidylglycerophosphate (dihexadec-9-enoyl, n-C16:1) [periplasm]
   Genes: WP_027850146.1 or WP_027851151.1

99. Phosphatidylglycerophosphate transport via ABC system (n-C18:0, periplasm)
   ATP [cytosol] + H2O [cytosol] + Phosphatidylglycerophosphate (dioctadecanoyl, n-C18:0) [cytosol] → ADP [cytosol] + H+ [cytosol] + Phosphate [cytosol] + Phosphatidylglycerophosphate (dioctadecanoyl, n-C18:0) [periplasm]
   Genes: WP_027850146.1 or WP_027851151.1

100. Phosphatidylglycerophosphate transport via ABC system (n-C18:1, periplasm)
   ATP [cytosol] + H2O [cytosol] + Phosphatidylglycerophosphate (dioctadec-11-enoyl, n-C18:1) [cytosol] → ADP [cytosol] + H+ [cytosol] + Phosphate [cytosol] + Phosphatidylglycerophosphate (dioctadec-11-enoyl, n-C18:1) [periplasm]
   Genes: WP_027850146.1 or WP_027851151.1

101. Protoheme transport via ABC system (periplasm), EC 3.6.3.41
   ATP [cytosol] + H2O [cytosol] + Protoheme [cytosol] → ADP [cytosol] + H+ [cytosol] + Phosphate [cytosol] + Protoheme [periplasm]
   Genes: (WP_027850712.1 and WP_027850713.1 and WP_027850714.1) or (WP_027850896.1 and WP_027850897.1 and WP_027850898.1)

102. Phosphate transport in via three Na+ symporter (periplasm)
   3 Sodium [periplasm] + Phosphate [periplasm] → 3 Sodium [cytosol] + Phosphate [cytosol]
   Genes: WP_036239394.1

103. Pantothenate sodium symporter (periplasm)
   Sodium [periplasm] + (R)-Pantothenate [periplasm] → Sodium [cytosol] + (R)-Pantothenate [cytosol]
   Genes: WP_036239525.1

104. H+/Propionate symporter (periplasm)
   H+ [periplasm] + Propionate (n-C3:0) [periplasm] → H+ [cytosol] + Propionate (n-C3:0) [cytosol]
   Genes: WP_027851819.1

105. Na+/Propionate symporter (periplasm)
   Sodium [periplasm] + Propionate (n-C3:0) [periplasm] → Sodium [cytosol] + Propionate (n-C3:0) [cytosol]
   Genes: WP_027849875.1 or WP_027851819.1

106. L-proline transport via ABC system (periplasm)
   ATP [cytosol] + H2O [cytosol] + L-Proline [periplasm] → ADP [cytosol] + H+ [cytosol] + Phosphate [cytosol] + L-Proline [cytosol]
   Genes: (WP_027851191.1 and WP_027851192.1 and WP_051610469.1) or (WP_027851198.1 and WP_027851199.1 and WP_036239866.1)

107. L-Prolinylglycine (Pro-Gly) transport via ABC system (periplasm)
   ATP [cytosol] + H2O [cytosol] + L-Prolinylglycine [periplasm] → ADP [cytosol] + H+ [cytosol] + Phosphate [cytosol] + L-Prolinylglycine [cytosol]

108. Na+/Proline-L symporter (periplasm)
   Sodium [periplasm] + L-Proline [periplasm] → Sodium [cytosol] + L-Proline [cytosol]
   Genes: WP_027849875.1

109. Putrescine transport via ABC system (periplasm), EC 3.6.3.31
   ATP [cytosol] + H2O [cytosol] + Putrescine [periplasm] → ADP [cytosol] + H+ [cytosol] + Phosphate [cytosol] + Putrescine [cytosol]
   Genes: WP_027850315.1 and WP_027850316.1 and WP_027850317.1 and WP_051610213.1

110. P XYLtpp
   P-methyltoluene [periplasm] ⇌ P-methyltoluene [cytosol]

111. Pyridoxamine import
   Pyridoxamine [periplasm] → Pyridoxamine [cytosol]

112. Pyridoxine import
   Pyridoxine [periplasm] → Pyridoxine [cytosol]

113. Pyruvate transport via sodium symport
   Sodium [periplasm] + Pyruvate [periplasm] → Sodium [cytosol] + Pyruvate [cytosol]
   Genes: WP_027851819.1

114. Salmochelin S4 transport via ABC system periplasm
   ATP [cytosol] + H2O [cytosol] + Salmochelin-S4 [cytosol] → ADP [cytosol] + H+ [cytosol] + Phosphate [cytosol] + Salmochelin-S4 [periplasm]

115. Spermidine transport out via proton antiport (periplasm)
   Spermidine [cytosol] + H+ [periplasm] → H+ [cytosol] + Spermidine [periplasm]
   Genes: (WP_027849942.1 and WP_027851204.1) or (WP_027849942.1 and WP_036238941.1)

116. Sucrose transport via PEP:Pyr  (periplasm)
   Phosphoenolpyruvate [cytosol] + Sucrose [periplasm] → Pyruvate [cytosol] + Sucrose 6-phosphate [cytosol]

117. Taurine transport via ABC system (periplasm), EC 3.6.3.36
   ATP [cytosol] + H2O [cytosol] + Taurine [periplasm] → ADP [cytosol] + H+ [cytosol] + Phosphate [cytosol] + Taurine [cytosol]

118. Thiamine transport via ABC system (periplasm)
   ATP [cytosol] + H2O [cytosol] + Thiamin [periplasm] → ADP [cytosol] + H+ [cytosol] + Phosphate [cytosol] + Thiamin [cytosol]
   Genes: (WP_027850074.1 and WP_027850080.1 and WP_036239098.1) or (WP_027850080.1 and WP_027850902.1 and WP_036239098.1)

119. Thymidine transport in via proton symport (periplasm)
   H+ [periplasm] + Thymidine [periplasm] ⇌ H+ [cytosol] + Thymidine [cytosol]

120. L-threonine transport via ABC system (periplasm)
   ATP [cytosol] + H2O [cytosol] + L-Threonine [periplasm] → ADP [cytosol] + H+ [cytosol] + Phosphate [cytosol] + L-Threonine [cytosol]
   Genes: WP_027850179.1 and WP_027850180.1 and WP_027850181.1 and WP_027850182.1 and WP_027850183.1

121. Urea transport via facilitate diffusion (periplasm)
   Urea [periplasm] ⇌ Urea [cytosol]

122. L-valine transport via ABC system (periplasm)
   ATP [cytosol] + H2O [cytosol] + L-Valine [periplasm] → ADP [cytosol] + H+ [cytosol] + Phosphate [cytosol] + L-Valine [cytosol]
   Genes: (WP_027850052.1 and WP_027850053.1 and WP_027850054.1 and WP_027850055.1 and WP_027850056.1) or (WP_027850179.1 and WP_027850180.1 and WP_027850181.1 and WP_027850182.1 and WP_027850183.1)

123. Xanthosine transport via proton symport (periplasm)
   H+ [periplasm] + Xanthosine [periplasm] ⇌ H+ [cytosol] + Xanthosine [cytosol]

124. Arsenate reversible transport via symport (periplasm)
   H+ [periplasm] + Arsenate [periplasm] ⇌ Arsenate [cytosol] + H+ [cytosol]

125. Arsenate transporter via sodium antiport (periplasm)
   Arsenate [cytosol] + Sodium [periplasm] → Sodium [cytosol] + Arsenate [periplasm]
   Genes: WP_027850996.1